Spermidine biosynthesis in Trinickia fusca

Class: Amine and polyamine biosynthesis. Proteins placed by automatic annotation (unreviewed entries).

Sub-pathway: spermidine from putrescine
Step 1 of 1: spermidine synthase (EC 2.5.1.16). Genes: speE (D7S89_08790, A0A494XSR5)
  S-adenosyl 3-(methylsulfanyl)propylamine + putrescine = S-methyl-5'-thioadenosine + spermidine + H(+) [RHEA:12721]
